# RNA processing > RNA homeostasis > Exosome complex > EXO9 core complex > component CSL4

Organism: Arabidopsis thaliana
Source: MapMan bin assignment (MapMan store resource 532)

Genes assigned to this bin (1):
- AT5G38890 (Nucleic acid-binding, OB-fold-like protein)

Identifier: 16.4.2.1.8
Parent bin: RNA processing > RNA homeostasis > Exosome complex > EXO9 core complex
